AGORA2 Prevotella oralis ATCC 33269: genome-scale metabolic model of Prevotella oralis ATCC 33269 (version 2.01)
AGORA2 reconstructs the metabolism of human-associated microbes: drafts from KBase/ModelSEED refined with the DEMETER pipeline (Heinken et al. 2023, PMID 36658342).

The model has 1150 reactions, 1089 metabolites and 564 genes. Metabolites by compartment: cytoplasm 869, extracellular 110, periplasm 110.
Reactions are grouped by the subsystem they have in other AGORA2 strains.

Subsystems (reactions, genes):
- Transport, periplasmatic: 210, 0
- Exchange/demand reaction: 122, 102
- Glycerophospholipid metabolism: 117, 17
- Fatty acid synthesis: 88, 7
- Nucleotide interconversion: 59, 31
- Cell wall biosynthesis: 31, 17
- Folate metabolism: 30, 26
- Lipopolysaccharide biosynthesis: 30, 14
- Valine, leucine, and isoleucine metabolism: 26, 14
- Glycolysis/gluconeogenesis: 24, 28
- Peptide metabolism: 18, 4
- Starch and sucrose metabolism: 18, 13
- NAD metabolism: 18, 20
- Arginine and proline metabolism: 15, 14
- Methionine and cysteine metabolism: 15, 17
- Vitamin B2 metabolism: 15, 15
- Fructose and mannose metabolism: 15, 16
- Glycine, serine, alanine, and threonine metabolism: 14, 18
- Aminosugar metabolism: 13, 17
- Respiration: 13, 5
- Citric acid cycle: 13, 16
- Histidine metabolism: 12, 9
- Purine synthesis: 11, 10
- Ubiquinone and other terpenoid-quinone biosynthesis: 11, 10
- Pyrimidine synthesis: 11, 14
- Phenylalanine metabolism: 11, 14
- Pyrimidine catabolism: 11, 11
- Pentose phosphate pathway: 11, 13
- Pentose and glucuronate interconversions: 10, 11
- Terpenoid backbone biosynthesis: 10, 9
- CoA synthesis: 9, 6
- Vitamin B12 metabolism: 9, 7
- Alanine and aspartate metabolism: 9, 13
- Purine catabolism: 9, 8
- Vitamin B6 metabolism: 8, 7
- Propanoate metabolism: 8, 10
- Drug metabolism: 8, 3
- Galactose metabolism: 7, 10
- Urea cycle: 7, 6
- Pyruvate metabolism: 6, 8
- Lysine metabolism: 5, 4
- Tryptophan metabolism: 5, 5
- Plant polysaccharide degradation: 5, 5
- Nucleotide salvage pathway: 4, 3
- Cholesterol metabolism: 4, 3
- Tyrosine metabolism: 4, 7
- Fatty acid oxidation: 3, 4
- Glyoxylate and dicarboxylate metabolism: 3, 4
- Glutamate metabolism: 3, 4
- Thiamine metabolism: 3, 4
- Ascorbate and aldarate metabolism: 2, 3
- Aminobenzoate degradation: 2, 4
- Glutathione metabolism: 2, 4
- Nucleotide sugar metabolism: 2, 3
- Sulfur metabolism: 2, 2
- Others: 2, 3
- ROS detoxification: 2, 3
- Beta-alanine metabolism: 1, 1
- Biotin metabolism: 1, 1
- Benzoate degradation: 1, 1
- Heparan sulfate degradation: 1, 3
- tRNA Charging: 1, 1
- Tetrahydrobiopterin metabolism: 1, 1
- Miscellaneous: 1, 0
- Squalene and cholesterol synthesis: 1, 2
- O-glycan degradation: 1, 4
- Heme synthesis: 1, 1
- Lipoate metabolism: 1, 1
- Carbon fixation in photosynthetic organisms: 1, 1
- Zeatin biosynthesis: 1, 1
- Unassigned: 1, 2
- Reactions with no subsystem: 1, 0

Biomass reaction biomass302: 0.0030965 10-Formyltetrahydrofolate + 0.0030965 2-Demethylmenaquinone 8 + 0.0030965 5-Methyltetrahydrofolate + 0.0030965 acyl carrier protein + 0.025011 Peptidoglycan polymer (n subunits) + 0.0030965 Adenosylcobalamin + 0.42793 L-alanine + 0.0030965 S-Adenosyl-L-methionine + 0.2467 L-arginine + 0.20083 L-asparagine + 0.20083 L-aspartate + 40.1102 ATP + 0.0030965 calcium(2+) + 0.0030965 Chloride + 0.010648 cardiolipin (tetraoctadecanoyl, n-C18:0) + 0.010648 cardiolipin (14-methyl-hexadecanoyl, anteiso-C17) + 0.010648 cardiolipin (15-methyl-hexadecanoyl, iso-C17) + 0.0030965 Coenzyme A + 0.0030965 Co2+ + 0.025011 core oligosaccharide lipid A + 0.084104 CTP + 0.0030965 Cu2+ + 0.076146 L-cysteine + 0.017896 dATP + 0.014147 dCTP + 0.014147 dGTP + DNA replication + 0.02504 dTDP-L-rhamnose + 0.017896 dTTP + 0.0030965 Flavin adenine dinucleotide oxidized + 0.0030965 Fe2+ + 0.0030965 Fe3+ + 0.21909 L-glutamine + 0.21909 L-glutamate + 0.50987 Glycine + 0.0030965 Reduced glutathione + 0.13541 GTP + 35.5403 Water + 0.079264 L-histidine + 0.2418 L-isoleucine + 0.0030965 potassium + 0.02504 KDO(2)-lipid IV(A) with laurate + 0.37539 L-leucine + 0.28544 L-lysine + 0.1278 L-methionine + 0.0030965 magnesium + 0.0030965 Mn2+ + 0.0030965 Menaquinone 8 + 0.0030965 Nicotinamide adenine dinucleotide + 0.0030965 Nicotinamide adenine dinucleotide phosphate + 0.010648 phosphatidylethanolamine (dioctadecanoyl, n-C18:0) + 0.010648 Phosphatidylethanolamine (14-methyl-hexadecanoyl, anteiso-C17) + 0.010648 Phosphatidylethanolamine (15-methyl-hexadecanoyl, iso-C17) + 0.010648 Phosphatidylglycerol (dioctadecanoyl, n-C18:0) + 0.010648 Phosphatidylglycerol (14-methyl-hexadecanoyl, anteiso-C17) + 0.010648 Phosphatidylglycerol (15-methyl-hexadecanoyl, iso-C17) + 0.15452 L-phenylalanine + 0.0030965 Protoheme + 0.18435 L-proline + Protein biosynthesis + 0.0030965 Putrescine + 0.0030965 Pyridoxal 5-phosphate + 0.0030965 Ubiquinone-8 + 0.0030965 Riboflavin + RNA transcription + 0.17946 L-serine + 0.0030965 Siroheme + 0.0030965 sulfate + 0.0030965 Spermidine + 0.0030965 5,6,7,8-Tetrahydrofolate + 0.0030965 Thiamine diphosphate + 0.21107 L-threonine + 0.047202 L-tryptophan + 0.12068 L-tyrosine + 0.025011 Undecaprenyl diphosphate + 0.090832 UTP + 0.35223 L-valine + 0.0030965 Zinc => 0.025011 Peptidoglycan polymer (n-1 subunits) + 40 ADP + 0.0030965 apoprotein + Produced biomass + 0.0030965 Cobinamide + 0.0030965 5,6-Dimethylbenzimidazole + 40 proton + 39.9969 hydrogenphosphate + 0.4846 Diphosphate